Tetrahydrofolate biosynthesis in Chitinasiproducens palmae

Class: Cofactor biosynthesis. Proteins placed by automatic annotation (unreviewed entries).

Sub-pathway: 7,8-dihydrofolate from 2-amino-4-hydroxy-6-hydroxymethyl-7,8-dihydropteridine diphosphate and 4-aminobenzoate
Step 1 of 2: dihydropteroate synthase (EC 2.5.1.15). Genes: SAMN05216551_114126 (A0A1H2PUZ4)
  (7,8-dihydropterin-6-yl)methyl diphosphate + 4-aminobenzoate = 7,8-dihydropteroate + diphosphate [RHEA:19949]
Step 2 of 2: tetrahydrofolate synthase (EC 6.3.2.17); dihydrofolate synthase (EC 6.3.2.12). Genes: SAMN05216551_103199 (A0A1H2PNC4)
  (6S)-5,6,7,8-tetrahydrofolyl-(gamma-L-Glu)(n) + L-glutamate + ATP = (6S)-5,6,7,8-tetrahydrofolyl-(gamma-L-Glu)(n+1) + ADP + phosphate + H(+) [RHEA:10580]
  7,8-dihydropteroate + L-glutamate + ATP = 7,8-dihydrofolate + ADP + phosphate + H(+) [RHEA:23584]
  (6R)-5,10-methylenetetrahydrofolyl-(gamma-L-Glu)(n) + L-glutamate + ATP = (6R)-5,10-methylenetetrahydrofolyl-(gamma-L-Glu)(n+1) + ADP + phosphate + H(+) [RHEA:51912]
  10-formyltetrahydrofolyl-(gamma-L-Glu)(n) + L-glutamate + ATP = 10-formyltetrahydrofolyl-(gamma-L-Glu)(n+1) + ADP + phosphate + H(+) [RHEA:51904]

Sub-pathway: 5,6,7,8-tetrahydrofolate from 7,8-dihydrofolate
Step 1 of 1: dihydrofolate reductase (EC 1.5.1.3). Genes: SAMN05216551_11419 (A0A1H2PUK7)
  (6S)-5,6,7,8-tetrahydrofolate + NADP(+) = 7,8-dihydrofolate + NADPH + H(+) [RHEA:15009]

Not placed at a step:
Other members. Genes: SAMN05216551_10893 (A0A1H2PRD6)
